# Glycine, serine and threonine metabolism - Phyllostomus discolor (pale spear-nosed bat)
KEGG pathway pdic00260
Organism: Phyllostomus discolor (pale spear-nosed bat) (Eukaryotes > Animals > Mammals > Chiroptera)
Projected from a reference pathway through KEGG orthologs, so not all of it need apply to this organism.
Class: Metabolism > Amino acid metabolism

[Serine biosynthesis, glycerate-3P => serine (module M00020, complete in this genome)]
Step 1: 3-Phospho-D-glycerate <=> 3-Phosphonooxypyruvate. 3-Phospho-D-glycerate + NAD+ <=> 3-Phosphonooxypyruvate + NADH + H+ (R01513, EC 1.1.1.95). Catalysed by D-3-phosphoglycerate dehydrogenase / 2-oxoglutarate reductase: PHGDH (114488968).
Step 2: 3-Phosphonooxypyruvate <=> O-Phospho-L-serine. O-Phospho-L-serine + 2-Oxoglutarate <=> 3-Phosphonooxypyruvate + L-Glutamate (R04173, EC 2.6.1.52). Catalysed by phosphoserine aminotransferase: 114505195.
Step 3: O-Phospho-L-serine => L-Serine. O-Phospho-L-serine + H2O <=> L-Serine + Orthophosphate (R00582, EC 3.1.3.3). Catalysed by phosphoserine phosphatase: PSPH (114498396).

[Betaine biosynthesis, choline => betaine (module M00555, complete in this genome)]
Step 1: Choline => Betaine aldehyde. Choline + Acceptor <=> Betaine aldehyde + Reduced acceptor (R01025, EC 1.1.99.1). Catalysed by choline dehydrogenase: CHDH (114502007).
Step 2: Betaine aldehyde => Betaine. Betaine aldehyde + NAD+ + H2O <=> Betaine + NADH + 2 H+ (R02565, EC 1.2.1.8). Catalysed by aldehyde dehydrogenase family 7 member A1: ALDH7A1 (114506858). Alternatively: Betaine aldehyde + NADP+ + H2O <=> Betaine + NADPH + 2 H+ (R02566, EC 1.2.1.8). Catalysed by aldehyde dehydrogenase family 7 member A1: ALDH7A1.

[Glycine cleavage system (module M00621, complete in this genome)]
Step 1: Glycine + Lipoylprotein <=> [Protein]-S8-aminomethyldihydrolipoyllysine + CO2 (R03425, EC 1.4.4.2). Catalysed by glycine cleavage system P protein (glycine dehydrogenase): GLDC (114511379).
Step 2: [Protein]-S8-aminomethyldihydrolipoyllysine + Tetrahydrofolate <=> Dihydrolipoylprotein + 5,10-Methylenetetrahydrofolate + Ammonia (R04125, EC 2.1.2.10). Catalysed by glycine cleavage system T protein (aminomethyltransferase): AMT (114501984).
Step 3: Dihydrolipoylprotein => Lipoylprotein. Dihydrolipoylprotein + NAD+ <=> Lipoylprotein + NADH + H+ (R03815, EC 1.8.1.4). Catalysed by dihydrolipoyl dehydrogenase: DLD (114507640).
Step 4: From the substrate of step 2: Glycine + Tetrahydrofolate => Ammonia + 5,10-Methylenetetrahydrofolate. Glycine + Tetrahydrofolate + NAD+ <=> 5,10-Methylenetetrahydrofolate + Ammonia + CO2 + NADH + H+ (R01221, EC 1.4.1.27). Catalysed by glycine cleavage system P protein (glycine dehydrogenase): GLDC; dihydrolipoyl dehydrogenase: DLD; glycine cleavage system T protein (aminomethyltransferase): AMT; glycine cleavage system H protein: GCSH (114488148), 114492164.

[Betaine metabolism, animals, betaine => glycine (module M00974, complete in this genome)]
Step 1: Betaine => N,N-Dimethylglycine. Betaine + L-Homocysteine <=> N,N-Dimethylglycine + L-Methionine (R02821, EC 2.1.1.5). Catalysed by betaine-homocysteine S-methyltransferase: BHMT (114510404).
Step 2: N,N-Dimethylglycine => Sarcosine. N,N-Dimethylglycine + Tetrahydrofolate + Electron-transferring flavoprotein <=> Sarcosine + 5,10-Methylenetetrahydrofolate + Reduced electron-transferring flavoprotein (R01565, EC 1.5.8.4). Catalysed by dimethylglycine dehydrogenase: DMGDH (114508094).
Step 3: Sarcosine => Glycine. Sarcosine + Tetrahydrofolate + Electron-transferring flavoprotein <=> Glycine + 5,10-Methylenetetrahydrofolate + Reduced electron-transferring flavoprotein (R00611, EC 1.5.8.3). Catalysed by sarcosine dehydrogenase: SARDH (114502600).

[Cysteine biosynthesis, homocysteine + serine => cysteine (module M00338, complete in this genome)]
Step 1: L-Serine + L-Homocysteine => L-Cystathionine. L-Serine + L-Homocysteine <=> L-Cystathionine + H2O (R01290, EC 4.2.1.22). Catalysed by cystathionine beta-synthase: CBS (114490477).
Step 2: L-Cystathionine <=> L-Cysteine. L-Cystathionine + H2O <=> L-Cysteine + Ammonia + 2-Oxobutanoate (R01001, EC 4.4.1.1). Catalysed by cystathionine gamma-lyase: CTH (114496502).

[Creatine pathway (module M00047, complete in this genome)]
Step 1: L-Arginine => Guanidinoacetate. L-Arginine + Glycine <=> L-Ornithine + Guanidinoacetate (R00565, EC 2.1.4.1). Catalysed by glycine amidinotransferase: GATM (114492374).
Step 2: Guanidinoacetate => Creatine. S-Adenosyl-L-methionine + Guanidinoacetate <=> S-Adenosyl-L-homocysteine + Creatine (R01883, EC 2.1.1.2). Catalysed by guanidinoacetate N-methyltransferase: GAMT (114503029).
Step 3: Creatine => Phosphocreatine. ATP + Creatine <=> ADP + Phosphocreatine (R01881, EC 2.7.3.2). Catalysed by creatine kinase: CKB (114492718), 114492839, CKMT2 (114505074); creatine kinase M-type: CKM (114511324).
Step 4: Phosphocreatine => Creatinine. Phosphocreatine <=> Creatinine + Orthophosphate (R07420). Non-enzymatic.

[Further reactions]
- Sarcosine => Glycine. Sarcosine + H2O + Oxygen <=> Glycine + Formaldehyde + Hydrogen peroxide (R00610, EC 1.5.3.1). Catalysed by sarcosine oxidase / L-pipecolate oxidase: PIPOX (114504020).
- Glycine <=> L-Serine. 5,10-Methylenetetrahydrofolate + Glycine + H2O <=> Tetrahydrofolate + L-Serine (R00945, EC 2.1.2.1). Catalysed by glycine hydroxymethyltransferase: SHMT2 (114513194), SHMT1 (114515202).
- L-Serine => Pyruvate. L-Serine <=> Pyruvate + Ammonia (R00220, EC 4.3.1.17, 4.3.1.19). Catalysed by L-serine/L-threonine ammonia-lyase: SDS (114509909), SDSL (114509935).
- Glycine => Glyoxylate. Glycine + H2O + Oxygen <=> Glyoxylate + Ammonia + Hydrogen peroxide (R00366, EC 1.4.3.3). Catalysed by D-amino-acid oxidase: DAO (114510022).
- Glycine <=> Sarcosine. S-Adenosyl-L-methionine + Glycine <=> S-Adenosyl-L-homocysteine + Sarcosine (R00367, EC 2.1.1.20). Catalysed by glycine N-methyltransferase: GNMT (114494172).
- Glycine <=> L-2-Amino-3-oxobutanoic acid. Acetyl-CoA + Glycine <=> CoA + L-2-Amino-3-oxobutanoic acid (R00371, EC 2.3.1.29). Catalysed by glycine C-acetyltransferase: GCAT (114513271).
- Aminoacetone => Methylglyoxal. Aminoacetone + H2O + Oxygen <=> Methylglyoxal + Ammonia + Hydrogen peroxide (R02529, EC 1.4.3.21, 1.4.3.4). Catalysed by monoamine oxidase: 114504692, 114505317; primary-amine oxidase: 114502841.
- Glycine <=> Glyoxylate. Glycine + 2-Oxoglutarate <=> Glyoxylate + L-Glutamate (R00372, EC 2.6.1.44). Catalysed by alanine-glyoxylate transaminase / (R)-3-amino-2-methylpropionate-pyruvate transaminase: AGXT2 (114508826); alanine-glyoxylate transaminase / serine-glyoxylate transaminase / serine-pyruvate transaminase: AGXT (114494666).
- Glycine => 5-Aminolevulinate. Succinyl-CoA + Glycine <=> 5-Aminolevulinate + CoA + CO2 (R00830, EC 2.3.1.37). Catalysed by 5-aminolevulinate synthase: ALAS1 (114501615), ALAS2 (114504761).
- L-Threonine => 2-Oxobutanoate. L-Threonine <=> 2-Oxobutanoate + Ammonia (R00996, EC 4.3.1.19). Catalysed by L-serine/L-threonine ammonia-lyase: SDS, SDSL.
- L-Threonine => L-2-Amino-3-oxobutanoic acid. L-Threonine + NAD+ <=> L-2-Amino-3-oxobutanoic acid + NADH + H+ (R01465, EC 1.1.1.103). Catalysed by threonine 3-dehydrogenase: 114502344.
- L-Serine <=> Hydroxypyruvate. L-Serine + Pyruvate <=> Hydroxypyruvate + L-Alanine (R00585, EC 2.6.1.51). Catalysed by alanine-glyoxylate transaminase / serine-glyoxylate transaminase / serine-pyruvate transaminase: AGXT.
- L-Serine <=> Glycine. L-Serine + Glyoxylate <=> Hydroxypyruvate + Glycine (R00588, EC 2.6.1.45). Catalysed by alanine-glyoxylate transaminase / serine-glyoxylate transaminase / serine-pyruvate transaminase: AGXT.
- L-Serine <=> D-Serine (R00589, EC 5.1.1.18). Catalysed by serine racemase: SRR (114502285).
- L-Serine => L-Cysteine. L-Serine + Hydrogen sulfide <=> L-Cysteine + H2O (R00891, EC 4.2.1.22). Catalysed by cystathionine beta-synthase: CBS.
- D-Glycerate <=> Hydroxypyruvate. D-Glycerate + NAD+ <=> Hydroxypyruvate + NADH + H+ (R01388, EC 1.1.1.81). Catalysed by glyoxylate/hydroxypyruvate reductase: GRHPR (114500095).
- D-Glycerate <=> Hydroxypyruvate. D-Glycerate + NADP+ <=> Hydroxypyruvate + NADPH + H+ (R01392, EC 1.1.1.79, 1.1.1.81). Catalysed by glyoxylate/hydroxypyruvate reductase: GRHPR.
- D-Glycerate => 2-Phospho-D-glycerate. D-Glycerate + ATP <=> 2-Phospho-D-glycerate + ADP (R08572, EC 2.7.1.165). Catalysed by glycerate 2-kinase: GLYCTK (114502083).
- 2-Phospho-D-glycerate <=> 3-Phospho-D-glycerate (R01518, EC 5.4.2.11). Catalysed by 2,3-bisphosphoglycerate-dependent phosphoglycerate mutase: PGAM2 (114490241), PGAM1 (114497396); bisphosphoglycerate/phosphoglycerate mutase: BPGM (114507744).

[Modules complete in this genome]
- Serine biosynthesis, glycerate-3P => serine (M00020)
- Cysteine biosynthesis, homocysteine + serine => cysteine (M00338)
- Creatine pathway (M00047)
- Betaine biosynthesis, choline => betaine (M00555)
- Glycine cleavage system (M00621)
- Betaine metabolism, animals, betaine => glycine (M00974)
